L-homocysteine biosynthesis in Chitinivibrio alkaliphilus ACht1

Class: Amino-acid biosynthesis. Proteins placed by automatic annotation (unreviewed entries).

Sub-pathway: L-homocysteine from S-adenosyl-L-homocysteine
Step 1 of 1: adenosylhomocysteinase (EC 3.13.2.1). Genes: ahcY (CALK_0596, U7D8W2)
  S-adenosyl-L-homocysteine + H2O = L-homocysteine + adenosine [RHEA:21708]
